One subsystem of Path2Models BMID000000141731, a genome-scale metabolic model of Plasmodium berghei (strain Anka): 44 reactions and 13 genes.
The model assigns no subsystems; reactions are grouped by the KEGG pathway of their KEGG reaction, so a group may be only a fragment of its pathway. Arrows are two-way because the pipeline did not curate directions.

reaction | equation | compartment | EC | gene rule | PMID
R07765 | H(+) + NADH(2-) + (2E)-Octadecenoyl-[acp] <=> Octadecanoyl-[acyl-carrier protein] + NAD(+) | intracellular | 1.3.1.93 | PB000088_02_0 or PB001092_02_0 | -
Acyl-[acyl-carrier-protein],hydrogen-donor:oxygen oxidoreductase | Oleoyl-[acyl-carrier protein] + 2 H2O + an oxidized electron acceptor <=> Octadecanoyl-[acyl-carrier protein] + AH2 + dioxygen | intracellular | 1.14.19.2 | PB000912_01_0 | -
Hexadecanoyl-[acyl-carrier protein]:malonyl-CoA C-acyltransferase(decarboxylating, oxoacyl- and enoyl-reducing) | H(+) + NADH(2-) + trans-Hexadec-2-enoyl-[acp] <=> NAD(+) + palmitoyl-[acyl-carrier protein] | intracellular | 1.3.1.9, 2.3.1.86 | PB000088_02_0 | -
R07762 | CO(2) + 3-Oxostearoyl-[acp] + holo-[acyl-carrier protein] <=> carboxyacetyl-[acyl-carrier protein] + palmitoyl-[acyl-carrier protein] | intracellular | 2.3.1.179, 2.3.1.199, 2.3.1.41 | PB000535_00_0 | -
Hexadecanoyl-[acyl-carrier protein:malonyl-CoA C-acyltransferase(decarboxylating, oxoacyl- and enoyl-reducing and thioester-hydrolysing) | H(+) + trans-Hexadec-2-enoyl-[acp] + NADPH <=> NADP(+) + palmitoyl-[acyl-carrier protein] | intracellular | 1.3.1.10, 2.3.1.85 | PB000088_02_0 | -
R07763 | H(+) + 3-Oxostearoyl-[acp] + NADPH <=> 3-Hydroxyoctadecanoyl-[acp] + NADP(+) | intracellular | 1.1.1.100 | PB000052_00_0 | -
R07764 | H2O + (2E)-Octadecenoyl-[acp] <=> 3-Hydroxyoctadecanoyl-[acp] | intracellular | 4.2.1.134 | PB001196_02_0 or PB001246_00_0 | -
(3R)-3-Hydroxypalmitoyl-[acyl-carrier-protein]:NADP+ oxidoreductase | H(+) + 3-oxopalmitoyl-[acyl-carrier protein] + NADPH <=> (3R)-3-Hydroxypalmitoyl-[acyl-carrier protein] + NADP(+) | intracellular | 1.1.1.100, 2.3.1.85, 2.3.1.86 | PB000052_00_0 | -
(3R)-3-Hydroxypalmitoyl-[acyl-carrier-protein] hydro-lyase | H2O + trans-Hexadec-2-enoyl-[acp] <=> (3R)-3-Hydroxypalmitoyl-[acyl-carrier protein] | intracellular | 2.3.1.85, 2.3.1.86, 4.2.1.59, 4.2.1.61 | PB001196_02_0 | -
(3R)-3-Hydroxytetradecanoyl-[acyl-carrier-protein]:NADP+ oxidoreductase | H(+) + 3-Oxotetradecanoyl-[acp] + NADPH <=> (3R)-3-Hydroxytetradecanoyl-[acyl-carrier protein] + NADP(+) | intracellular | 1.1.1.100, 2.3.1.85, 2.3.1.86 | PB000052_00_0 | -
(3R)-3-Hydroxypalmitoyl-[acyl-carrier-protein] hydro-lyase | H2O + trans-Tetradec-2-enoyl-[acp] <=> (3R)-3-Hydroxytetradecanoyl-[acyl-carrier protein] | intracellular | 2.3.1.85, 2.3.1.86, 4.2.1.59, 4.2.1.61 | PB001196_02_0 | -
(3R)-3-Hydroxydodecanoyl-[acyl-carrier-protein]:NADP+ oxidoreductase | H(+) + 3-Oxododecanoyl-[acp] + NADPH <=> (R)-3-Hydroxydodecanoyl-[acp] + NADP(+) | intracellular | 1.1.1.100, 2.3.1.85, 2.3.1.86 | PB000052_00_0 | -
(3R)-3-Hydroxybutanoyl-[acyl-carrier-protein] hydro-lyase | H2O + trans-Dodec-2-enoyl-[acp] <=> (R)-3-Hydroxydodecanoyl-[acp] | intracellular | 2.3.1.85, 2.3.1.86, 4.2.1.58, 4.2.1.59, 4.2.1.60, 4.2.1.61 | PB001196_02_0 | -
(3R)-3-Hydroxydecanoyl-[acyl-carrier-protein]:NADP+ oxidoreductase | H(+) + 3-Oxodecanoyl-[acp] + NADPH <=> (3R)-3-Hydroxydecanoyl-[acyl-carrier protein] + NADP(+) | intracellular | 1.1.1.100, 2.3.1.85, 2.3.1.86 | PB000052_00_0 | -
(3R)-3-Hydroxybutanoyl-[acyl-carrier-protein] hydro-lyase | H2O + trans-Dec-2-enoyl-[acp] <=> (3R)-3-Hydroxydecanoyl-[acyl-carrier protein] | intracellular | 2.3.1.85, 2.3.1.86, 4.2.1.58, 4.2.1.59, 4.2.1.60, 4.2.1.61 | PB001196_02_0 | -
(3R)-3-Hydroxyoctanoyl-[acyl-carrier-protein]:NADP+ oxidoreductase | H(+) + 3-Oxooctanoyl-[acp] + NADPH <=> (3R)-3-Hydroxyoctanoyl-[acyl-carrier protein] + NADP(+) | intracellular | 1.1.1.100, 2.3.1.85, 2.3.1.86 | PB000052_00_0 | -
(3R)-3-Hydroxybutanoyl-[acyl-carrier-protein] hydro-lyase | H2O + trans-Oct-2-enoyl-[acp] <=> (3R)-3-Hydroxyoctanoyl-[acyl-carrier protein] | intracellular | 2.3.1.85, 2.3.1.86, 4.2.1.58, 4.2.1.59, 4.2.1.61 | PB001196_02_0 | -
(3R)-3-Hydroxyhexanoyl-[acyl-carrier-protein]:NADP+ oxidoreductase | H(+) + 3-Oxohexanoyl-[acp] + NADPH <=> (R)-3-Hydroxyhexanoyl-[acp] + NADP(+) | intracellular | 1.1.1.100, 2.3.1.85, 2.3.1.86 | PB000052_00_0 | -
(3R)-3-Hydroxybutanoyl-[acyl-carrier-protein] hydro-lyase | H2O + trans-Hex-2-enoyl-[acp] <=> (R)-3-Hydroxyhexanoyl-[acp] | intracellular | 2.3.1.85, 2.3.1.86, 4.2.1.58, 4.2.1.59 | PB001196_02_0 | -
(3R)-3-Hydroxybutanoyl-[acyl-carrier protein]:NADP+ oxidoreductase | H(+) + acetoacetyl-[acyl-carrier protein] + NADPH <=> NADP(+) + (3R)-3-Hydroxybutanoyl-[acyl-carrier protein] | intracellular | 1.1.1.100, 2.3.1.85, 2.3.1.86 | PB000052_00_0 | -
(3R)-3-Hydroxybutanoyl-[acyl-carrier-protein] hydro-lyase | H2O + But-2-enoyl-[acyl-carrier protein] <=> (3R)-3-Hydroxybutanoyl-[acyl-carrier protein] | intracellular | 4.2.1.58, 4.2.1.59 | PB001196_02_0 | -
Tetradecanoyl-[acyl-carrier protein]:malonyl-CoA C-acyltransferase(decarboxylating, oxoacyl- and enoyl-reducing and thioester-hydrolysing) | H(+) + trans-Tetradec-2-enoyl-[acp] + NADPH <=> NADP(+) + myristoyl-[acyl-carrier protein] | intracellular | 1.3.1.10, 2.3.1.85 | PB000088_02_0 | -
Tetradecanoyl-[acyl-carrier protein]:malonyl-[acyl-carrier-protein] C-acyltransferase (decarboxylating) | CO(2) + 3-oxopalmitoyl-[acyl-carrier protein] + holo-[acyl-carrier protein] <=> carboxyacetyl-[acyl-carrier protein] + myristoyl-[acyl-carrier protein] | intracellular | 2.3.1.179, 2.3.1.180, 2.3.1.41, 2.3.1.85, 2.3.1.86 | PB000535_00_0 | -
Acyl-[acyl-carrier-protein]:malonyl-[acyl-carrier-protein] C-acyltransferase (decarboxylating) | acetyl-[acyl-carrier protein] + carboxyacetyl-[acyl-carrier protein] <=> acetoacetyl-[acyl-carrier protein] + CO(2) + holo-[acyl-carrier protein] | intracellular | 2.3.1.179, 2.3.1.180, 2.3.1.41, 2.3.1.85, 2.3.1.86 | PB000108_00_0 or PB000535_00_0 | -
acetyl-CoA:[acyl-carrier-protein] S-acetyltransferase | CoA + acetyl-[acyl-carrier protein] <=> acetyl-CoA(4-) + holo-[acyl-carrier protein] | intracellular | 2.3.1.179, 2.3.1.180, 2.3.1.38, 2.3.1.41, 2.3.1.85, 2.3.1.86 | PB000108_00_0 | -
dodecanoyl-[acyl-carrier-protein]:malonyl-[acyl-carrier-protein] C-acyltransferase (decarboxylating) | CO(2) + 3-Oxotetradecanoyl-[acp] + holo-[acyl-carrier protein] <=> carboxyacetyl-[acyl-carrier protein] + a dodecanoyl-[acp] | intracellular | 2.3.1.179, 2.3.1.180, 2.3.1.41, 2.3.1.85, 2.3.1.86 | PB000535_00_0 | -
Dodecanoyl-[acyl-carrier protein]:malonyl-CoA C-acyltransferase(decarboxylating, oxoacyl- and enoyl-reducing) | H(+) + NADH(2-) + trans-Dodec-2-enoyl-[acp] <=> a dodecanoyl-[acp] + NAD(+) | intracellular | 1.3.1.9, 2.3.1.86 | PB000088_02_0 | -
Dodecanoyl-[acyl-carrier protein]: malonyl-CoA C-acyltransferase(decarboxylating, oxoacyl- and enoyl-reducing and thioester-hydrolysing) | H(+) + trans-Dodec-2-enoyl-[acp] + NADPH <=> NADP(+) + a dodecanoyl-[acp] | intracellular | 1.3.1.10, 2.3.1.85 | PB000088_02_0 | -
Decanoyl-[acyl-carrier protein]:malonyl-CoA C-acyltransferase(decarboxylating, oxoacyl- and enoyl-reducing and thioester-hydrolysing) | H(+) + trans-Dec-2-enoyl-[acp] + NADPH <=> decanoyl-[acyl-carrier protein] + NADP(+) | intracellular | 1.3.1.10, 2.3.1.85 | PB000088_02_0 | -
Decanoyl-[acyl-carrier protein]:malonyl-[acyl-carrier-protein] C-acyltransferase (decarboxylating) | CO(2) + 3-Oxododecanoyl-[acp] + holo-[acyl-carrier protein] <=> decanoyl-[acyl-carrier protein] + carboxyacetyl-[acyl-carrier protein] | intracellular | 2.3.1.179, 2.3.1.180, 2.3.1.41, 2.3.1.85, 2.3.1.86 | PB000535_00_0 | -
Decanoyl-[acyl-carrier protein]:malonyl-CoA C-acyltransferase(decarboxylating, oxoacyl- and enoyl-reducing) | H(+) + NADH(2-) + trans-Dec-2-enoyl-[acp] <=> decanoyl-[acyl-carrier protein] + NAD(+) | intracellular | 1.3.1.9, 2.3.1.86 | PB000088_02_0 | -
Tetradecanoyl-[acyl-carrier protein]:malonyl-CoA C-acyltransferase(decarboxylating, oxoacyl- and enoyl-reducing) | H(+) + NADH(2-) + trans-Tetradec-2-enoyl-[acp] <=> myristoyl-[acyl-carrier protein] + NAD(+) | intracellular | 1.3.1.9, 2.3.1.86 | PB000088_02_0 | -
Octanoyl-[acyl-carrier protein]:malonyl-CoA C-acyltransferase(decarboxylating, oxoacyl- and enoyl-reducing) | H(+) + NADH(2-) + trans-Oct-2-enoyl-[acp] <=> NAD(+) + octanoyl-[acyl-carrier protein] | intracellular | 1.3.1.9, 2.3.1.86 | PB000088_02_0 | -
Hexanoyl-[acyl-carrier protein]:malonyl-CoA C-acyltransferase(decarboxylating, oxoacyl- and enoyl-reducing) | H(+) + NADH(2-) + trans-Hex-2-enoyl-[acp] <=> Hexanoyl-[acp] + NAD(+) | intracellular | 1.3.1.9, 2.3.1.86 | PB000088_02_0 | -
hexanoyl-[acyl-carrier protein]:malonyl-[acyl-carrier-protein] C-acyltransferase (decarboxylating) | CO(2) + 3-Oxooctanoyl-[acp] + holo-[acyl-carrier protein] <=> carboxyacetyl-[acyl-carrier protein] + Hexanoyl-[acp] | intracellular | 2.3.1.179, 2.3.1.180, 2.3.1.41, 2.3.1.85, 2.3.1.86 | PB000535_00_0 | -
Hexanoyl-[acyl-carrier protein]:oxoacyl- and enoyl-reducing and thioester-hydrolysing) | H(+) + trans-Hex-2-enoyl-[acp] + NADPH <=> Hexanoyl-[acp] + NADP(+) | intracellular | 1.3.1.10, 2.3.1.85 | PB000088_02_0 | -
Octanoyl-[acyl-carrier protein]:malonyl-CoA C-acyltransferase(decarboxylating, oxoacyl- and enoyl-reducing and thioester-hydrolysing) | H(+) + trans-Oct-2-enoyl-[acp] + NADPH <=> NADP(+) + octanoyl-[acyl-carrier protein] | intracellular | 1.3.1.10, 2.3.1.85 | PB000088_02_0 | -
Butyryl-[acyl-carrier protein]:malonyl-CoA C-acyltransferase(decarboxylating, oxoacyl- and enoyl-reducing and thioester-hydrolysing) | H(+) + But-2-enoyl-[acyl-carrier protein] + NADPH <=> Butyryl-[acp] + NADP(+) | intracellular | 1.3.1.10 | PB000088_02_0 | -
butyryl-[acyl-carrier protein]:malonyl-[acyl-carrier-protein] C-acyltransferase (decarboxylating) | CO(2) + 3-Oxohexanoyl-[acp] + holo-[acyl-carrier protein] <=> carboxyacetyl-[acyl-carrier protein] + Butyryl-[acp] | intracellular | 2.3.1.179, 2.3.1.180, 2.3.1.41, 2.3.1.85, 2.3.1.86 | PB000535_00_0 | -
Butyryl-[acyl-carrier protein]:malonyl-CoA C-acyltransferase(decarboxylating, oxoacyl- and enoyl-reducing) | H(+) + NADH(2-) + But-2-enoyl-[acyl-carrier protein] <=> Butyryl-[acp] + NAD(+) | intracellular | 1.3.1.9, 2.3.1.86 | PB000088_02_0 | -
Octanoyl-[acyl-carrier protein]:malonyl-[acyl-carrier-protein] C-acyltransferase (decarboxylating) | CO(2) + 3-Oxodecanoyl-[acp] + holo-[acyl-carrier protein] <=> carboxyacetyl-[acyl-carrier protein] + octanoyl-[acyl-carrier protein] | intracellular | 2.3.1.179, 2.3.1.180, 2.3.1.41, 2.3.1.85, 2.3.1.86 | PB000535_00_0 | -
Malonyl-CoA:[acyl-carrier-protein] S-malonyltransferase | CoA + carboxyacetyl-[acyl-carrier protein] <=> malonyl-CoA(5-) + holo-[acyl-carrier protein] | intracellular | 2.3.1.0, 2.3.1.39, 2.3.1.85, 2.3.1.86 | PB000845_02_0 | -
Acetyl-CoA:carbon-dioxide ligase (ADP-forming) | H(+) + malonyl-CoA(5-) + ADP + phosphate <=> acetyl-CoA(4-) + ATP + bicarbonate | intracellular | 6.4.1.2 | PB000494_02_0 | -
Palmitate:CoA ligase (AMP-forming) | diphosphate(3-) + AMP + palmitoyl-CoA <=> palmitate + CoA + ATP | intracellular | 6.2.1.12, 6.2.1.3 | PB000187_03_0 or PB000470_03_0 or PB001116_03_0 | -

Genes: PB000088_02_0, PB001092_02_0, PB001196_02_0, PB001246_00_0, PB000535_00_0, PB000052_00_0, PB000108_00_0, PB000845_02_0, PB000187_03_0, PB000470_03_0, PB001116_03_0, PB000494_02_0, PB000912_01_0

Subsystem: Fatty acid biosynthesis